Organism: Penicillium nalgiovense. Proteins placed by automatic annotation (unreviewed entries).

Member: nitrite reductase [NAD(P)H] (EC 1.7.1.4); nitrite reductase (NADH) (EC 1.7.1.15). Genes: PENNAL_c0086G09645 (A0A1V6XEH0)
  NH4(+) + 3 NAD(+) + 2 H2O = nitrite + 3 NADH + 5 H(+) [RHEA:24628]
  NH4(+) + 3 NADP(+) + 2 H2O = nitrite + 3 NADPH + 5 H(+) [RHEA:24632]

Pathway: nitrate reduction (assimilation) (nitrogen metabolism) in Penicillium nalgiovense.
